# syndecan signaling pathway

Organism: Canis lupus familiaris
Source: Rat Genome Database Pathway Ontology annotations
Evidence codes: ISO sequence orthology

Syndecan family of proteoglycans appears to be involved in cell-adhesion, particularly cell-extracellular matrix (ECM) signaling and to integrate with the integrin pathway. They also appear to integrate directional cues important for neuronal migration, axon guidance and synapse formation.

Genes annotated directly: ISO from PID (107):
ACTN1, ADAM12, AGRP, APH1A, APH1B, B9D2, BAX, BSG, CASK, CASP3, CAV2, CCL5, COL10A1, COL11A1, COL11A2, COL12A1, COL13A1, COL14A1, COL15A1, COL16A1, COL17A1, COL1A1, COL1A2, COL2A1, COL3A1,
COL4A1, COL4A3, COL4A4, COL4A5, COL4A6, COL5A1, COL5A2, COL6A1, COL6A2, COL6A3, COL7A1, COL8A1, COL8A2, COL9A1, COL9A2, COL9A3, CSF2, CTTN, CXCL12, CXCL8, CXCR4, DNM2, EGFR, EPB41, EPHB2,
EZR, F2, FGF2, FGF6, FGFR1, FN1, FYN, FZD7, GIPC1, HGF, HPSE, HRAS, ITGA2, ITGA5, ITGB1, KNG1, LAMA1, LAMA3, LAMA5, MAPK1, MAPK3, MAPK8, MC4R, MDK, MET,
MMP1, MMP2, MMP7, MMP9, NCAN, NCSTN, NF1, NUDT16L1, PLG, POMC, PPIB, PRKACA, PRKCA, PRKCD, PSEN1, PSENEN, PTN, RAC1, RACK1, RASA1, RHOA, SDC1, SDC2, SDC3, SDC4,
SDCBP, SRC, TFPI, THBS1, TNC, TNFRSF13B, TRAPPC4

Identifier: PW:0000659
Parent terms: is a cell-extracellular matrix signaling pathway; is a proteoglycan signaling pathway
